Organism: Oryza sativa Kitaake
Source: MapMan bin assignment (PLAZA 5.0)

Genes assigned to this bin (1):
- OsKitaake01g105400

MapMan bin: RNA processing > pre-mRNA splicing > U12-type-intron-specific minor spliceosome > U11/U12 small nuclear ribonucleoprotein particle (snRNP) > protein factor (U11/U12-20K)
Identifier: 16.2.4.2.1
Parent bin: RNA processing > pre-mRNA splicing > U12-type-intron-specific minor spliceosome > U11/U12 small nuclear ribonucleoprotein particle (snRNP)
